Enterobactin biosynthesis in Vibrio aquimaris

Class: Siderophore biosynthesis. Proteins placed by automatic annotation (unreviewed entries).

Member. Genes: npt (FIV01_16665, A0A5P9CPY7)
  apo-[aryl-carrier protein] + CoA = holo-[aryl-carrier protein] + adenosine 3',5'-bisphosphate + H(+) [RHEA:48404]
  apo-[peptidyl-carrier protein] + CoA = holo-[peptidyl-carrier protein] + adenosine 3',5'-bisphosphate + H(+) [RHEA:46228]
